A KEGG organism pathway
Organism: Shouchella lehensis (Prokaryotes > Bacteria > Bacilli > Shouchella)
Derived from the reference map by orthology, which does not show that the pathway is active here.

Reactions:
- 3-Oxo-OPC8-CoA => OPC6-CoA. OPC6-CoA + Acetyl-CoA <=> CoA + 3-Oxo-OPC8-CoA (R07891, EC 2.3.1.16). Catalysed by acetyl-CoA acyltransferase: BleG1_2976.
- 3-Oxo-OPC6-CoA => OPC4-CoA. OPC4-CoA + Acetyl-CoA <=> CoA + 3-Oxo-OPC6-CoA (R07895, EC 2.3.1.16). Catalysed by acetyl-CoA acyltransferase: BleG1_2976.
- 3-Oxo-OPC4-CoA => (+)-7-Isojasmonic acid CoA. (+)-7-Isojasmonic acid CoA + Acetyl-CoA <=> CoA + 3-Oxo-OPC4-CoA (R07899, EC 2.3.1.16). Catalysed by acetyl-CoA acyltransferase: BleG1_2976.

This pathway is alpha-Linolenic acid metabolism - Shouchella lehensis.
KEGG pathway ble00592
Class: Metabolism > Lipid metabolism
